One subsystem of EMBL GEMs Sphingomonas pruni NBRC 15498, a genome-scale metabolic model of Sphingomonas pruni NBRC 15498: 20 reactions and 19 genes.
The model file names no subsystems; reactions are grouped by the subsystem or pathway that their identifiers have in BiGG, VMH, KEGG or MetaCyc, so a group may be only a fragment of its pathway.

1. Alcohol dehydrogenase (ethanol, NADP), EC 1.1.1.1, 1.1.1.184, 1.1.1.2
   Ethanol + NADP+ <=> Acetaldehyde + H+ + NADPH  (cytosol)
   Genes: WP_066583749.1 or WP_066587558.1

2. Enolase, EC 4.2.1.11
   D-Glycerate 2-phosphate <=> H2O + Phosphoenolpyruvate  (cytosol)
   Genes: WP_066584869.1

3. Pyruvate kinase, EC 2.7.1.40
   ADP + H+ + Phosphoenolpyruvate => ATP + Pyruvate  (cytosol)
   Genes: WP_066583496.1 or WP_066593499.1

4. L-lactate dehydrogenase, EC 1.1.1.27
   L-Lactate + NAD+ <=> H+ + NADH + Pyruvate  (cytosol)
   Genes: WP_066590339.1

5. Pyruvate-ferredoxin oxidoreductase, EC 1.2.7.1, 1.2.7.11
   CoA + Pyruvate + 2 Oxidized ferredoxin => Acetyl-CoA + CO2 + H+ + 2 Reduced ferredoxin  (cytosol)

6. Phosphoenolpyruvate synthase, EC 2.7.9.2
   ATP + H2O + Pyruvate => AMP + 2 H+ + Phosphoenolpyruvate + Phosphate  (cytosol)
   Genes: WP_066583747.1

7. Fructose-bisphosphate aldolase, EC 4.1.2.13
   D-Fructose 1,6-bisphosphate <=> Dihydroxyacetone phosphate + Glyceraldehyde 3-phosphate  (cytosol)
   Genes: WP_066590014.1

8. Triose-phosphate isomerase, EC 5.3.1.1
   Dihydroxyacetone phosphate <=> Glyceraldehyde 3-phosphate  (cytosol)
   Genes: WP_066584964.1 or WP_066590019.1

9. Glyceraldehyde-3-phosphate dehydrogenase, EC 1.2.1.59
   Glyceraldehyde 3-phosphate + NAD+ + Phosphate <=> 3-Phospho-D-glyceroyl phosphate + H+ + NADH  (cytosol)
   Genes: WP_066590021.1

10. Glyceraldehyde-3-phosphate dehydrogenase (NAD(P)+) (phosphorylating), EC 1.2.1.59
   3-Phospho-D-glyceroyl phosphate + H+ + NADPH => Glyceraldehyde 3-phosphate + NADP+ + Phosphate  (cytosol)
   Genes: WP_066590021.1

11. Phosphoglycerate kinase, EC 2.7.2.3
   3-Phospho-D-glycerate + ATP <=> 3-Phospho-D-glyceroyl phosphate + ADP  (cytosol)
   Genes: WP_066590019.1

12. Fructose-bisphosphatase, EC 3.1.3.11
   D-Fructose 1,6-bisphosphate + H2O => D-Fructose 6-phosphate + Phosphate  (cytosol)
   Genes: WP_066590870.1

13. Glucose 6 phosphate isomerase, EC 5.3.1.9
   Beta D glucose 6 phosphate <=> D-Fructose 6-phosphate  (cytosol)
   Genes: WP_066590131.1

14. Glucose-6-phosphate isomerase, EC 5.3.1.9
   D-Glucose 6-phosphate <=> D-Fructose 6-phosphate  (cytosol)
   Genes: WP_066590131.1

15. Hexokinase (D-glucose:ATP), EC 2.7.1.2
   ATP + D-Glucose => ADP + D-Glucose 6-phosphate + H+  (cytosol)
   Genes: WP_066583491.1 or WP_066590288.1

16. PEPCK re, EC 4.1.1.32
   GTP + Oxaloacetate => CO2 + GDP + Phosphoenolpyruvate  (cytosol)
   Genes: WP_066583139.1

17. Phosphoglycerate mutase, EC 5.4.2.12
   D-Glycerate 2-phosphate <=> 3-Phospho-D-glycerate  (cytosol)
   Genes: WP_066591474.1 or WP_066593428.1

18. Glycogen phosphorylase
   Glycogen + Phosphate => D-Glucose 1-phosphate  (cytosol)

19. Glucose-1-phosphate adenylyltransferase, EC 2.7.7.27
   ATP + D-Glucose 1-phosphate + H+ => ADPglucose + Diphosphate  (cytosol)
   Genes: WP_066584673.1

20. Glycogen synthase (ADPGlc), EC 2.4.1.21
   ADPglucose => ADP + Glycogen + H+  (cytosol)

Subsystem: Glycolysis / Gluconeogenesis